Protein homeostasis > ubiquitin-proteasome system > ubiquitin-fold protein conjugation > Cullin-based ubiquitylation complexes > CUL4-DDB1 E3 ubiquitin ligase complexes > substrate adaptor activities
Chlamydomonas reinhardtii, MapMan bin assignment (PLAZA 5.0)

Identifier: 19.2.2.8.3.4
Parent bin: Protein homeostasis > ubiquitin-proteasome system > ubiquitin-fold protein conjugation > Cullin-based ubiquitylation complexes > CUL4-DDB1 E3 ubiquitin ligase complexes
Child terms with annotated genes: Protein homeostasis > ubiquitin-proteasome system > ubiquitin-fold protein conjugation > Cullin-based ubiquitylation complexes > CUL4-DDB1 E3 ubiquitin ligase complexes > substrate adaptor activities > substrate adaptor (OZS3) (1); Protein homeostasis > ubiquitin-proteasome system > ubiquitin-fold protein conjugation > Cullin-based ubiquitylation complexes > CUL4-DDB1 E3 ubiquitin ligase complexes > substrate adaptor activities > substrate adaptor (ABD1) (1)

Protein homeostasis > ubiquitin-proteasome system > ubiquitin-fold protein conjugation > Cullin-based ubiquitylation complexes > CUL4-DDB1 E3 ubiquitin ligase complexes > substrate adaptor activities > substrate adaptor (OZS3) (1):
CHLRE_04g217750v5

Protein homeostasis > ubiquitin-proteasome system > ubiquitin-fold protein conjugation > Cullin-based ubiquitylation complexes > CUL4-DDB1 E3 ubiquitin ligase complexes > substrate adaptor activities > substrate adaptor (ABD1) (1):
CHLRE_07g328600v5
